Gut microbiome atlas model msp_1018: Tryptophan metabolism
Organism: Candidatus Methanomethylophilus alvus / Methanoculleus sp. CAG:1088 (metagenomic species pangenome msp_1018)
13 reactions.
The model file names no subsystems; reactions are grouped by the subsystem or pathway that their identifiers have in BiGG, VMH, KEGG or MetaCyc, so a group may be only a fragment of its pathway.

1. L-Tryptophan:oxygen 2-oxidoreductase(decarboxylating) (rxn00479), EC 1.13.12.3
   O2 + L-Tryptophan -> H2O + CO2 + Indole-3-acetamide  (cytosol)

2. Indole-3-acetamide amidohydrolase (rxn02222), EC 3.5.1.4
   H2O + Indole-3-acetamide -> NH3 + Indoleacetate  (cytosol)

3. L-Tryptophan:2-oxoglutarate aminotransferase (rxn00483), EC 2.6.1.27
   2-Oxoglutarate + L-Tryptophan <-> L-Glutamate + Indolepyruvate  (cytosol)

4. L-Kynurenine:2-oxoglutarate aminotransferase (rxn01435), EC 2.6.1.7
   2-Oxoglutarate + L-Kynurenine <-> L-Glutamate + 4-(2-Aminophenyl)-2,4-dioxobutanoate  (cytosol)

5. 5-Hydroxy-L-tryptophan:2-oxoglutarate aminotransferase (rxn01947), EC 2.6.1.27
   2-Oxoglutarate + 5-Hydroxy-L-tryptophan <-> L-Glutamate + 5-Hydroxyindolepyruvate  (cytosol)

6. 3-Hydroxy-L-kynurenine:2-oxoglutarate aminotransferase (rxn02912), EC 2.6.1.7
   2-Oxoglutarate + 3-Hydroxy-L-kynurenine <-> L-Glutamate + 4-(2-Amino-3-hydroxyphenyl)-2,4-dioxobutanoate  (cytosol)

7. N-Formylanthranilate amidohydrolase (rxn00729), EC 3.5.1.9
   H2O + Formylanthranilate <-> Formate + H+ + Anthranilate  (cytosol)

8. N-Formyl-L-kynurenine amidohydrolase (rxn01437), EC 3.5.1.9
   H2O + N-Formylkynurenine <-> Formate + H+ + L-Kynurenine  (cytosol)

9. Aryl-formylamine amidohydrolase (rxn03362), EC 3.5.1.9
   H2O + 5-Hydroxy-N-formylkynurenine <-> Formate + H+ + 5-Hydroxykynurenine  (cytosol)

10. 5-Hydroxykynurenine:2-oxoglutarate aminotransferase (rxn11632), EC 2.6.1.27
   5-Hydroxykynurenine + 2-Oxo acid <-> H+ + 4-(2-Amino-5-hydroxyphenyl)-2,4-dioxobutanoate + Amino acid  (cytosol)

11. Indole-3-acetaldehyde:NAD+ oxidoreductase (rxn01937), EC 1.2.1.3
   H2O + NAD + Indoleacetaldehyde -> NADH + 2 H+ + Indoleacetate  (cytosol)

12. 5-Hydroxyindoleacetaldehyde:NAD+ oxidoreductase (rxn03354), EC 1.2.1.3
   H2O + NAD + 5-Hydroxyindoleacetaldehyde -> NADH + 2 H+ + 5-Hydroxyindoleacetate  (cytosol)

13. Hydorogen-peroxide:hydrogen-peroxide oxidoreductase (rxn11962), EC 1.11.1.6
   4 O2 + 2 3-Hydroxyanthranilate -> 2 H2O2 + 2 O2- + Cinnavalininate  (cytosol)